Organism: Zea mays
Source: MapMan bin assignment (PLAZA 5.0)

H3K9 (1):
- LOC100285586 (RNA binding protein)

H3K36 (5):
LOC100284072, LOC100193058, LOC100284576, LOC100276211, LOC100125653

MapMan bin: Chromatin organisation > post-translational histone modification > histone lysine methylation > histone methylation reader activities
Identifier: 12.3.3.9
Parent bin: Chromatin organisation > post-translational histone modification > histone lysine methylation
Child terms with annotated genes: Chromatin organisation > post-translational histone modification > histone lysine methylation > histone methylation reader activities > histone H3K9 methylation reader (AGDP1) (1); Chromatin organisation > post-translational histone modification > histone lysine methylation > histone methylation reader activities > histone H3K36 methylation reader (EML) (5)
